Pathway: Fatty acid degradation - Aerococcus mictus
KEGG pathway amit00071
Organism: Aerococcus mictus (Prokaryotes > Bacteria > Bacilli > Aerococcus)
The steps and any description are KEGG's general ones. This genome's genes are matched to them by orthology.
Class: Metabolism > Lipid metabolism

Reactions
3-Oxohexanoyl-CoA <=> Butanoyl-CoA + Acetyl-CoA. Acetyl-CoA + Butanoyl-CoA <=> CoA + 3-Oxohexanoyl-CoA (R01177, EC 2.3.1.9). Catalysed by acetyl-CoA C-acetyltransferase: DBT49_0004860.
Acetoacetyl-CoA <=> Acetyl-CoA. 2 Acetyl-CoA <=> CoA + Acetoacetyl-CoA (R00238, EC 2.3.1.9). Catalysed by acetyl-CoA C-acetyltransferase: DBT49_0004860.
Glutaryl-CoA => Crotonoyl-CoA. Glutaryl-CoA + FAD <=> FADH2 + Crotonoyl-CoA + CO2 (R02487, EC 1.3.8.6). Catalysed by glutaryl-CoA dehydrogenase: DBT49_0009665.
Primary alcohol <=> Aldehyde. Primary alcohol + NAD+ <=> Aldehyde + NADH + H+ (R00623, EC 1.1.1.1). Catalysed by acetaldehyde dehydrogenase / alcohol dehydrogenase: adhE (DBT49_0000365).
Aldehyde <=> Fatty acid. Aldehyde + NAD+ + H2O <=> Fatty acid + NADH + H+ (R00631, EC 1.2.1.3). Catalysed by aldehyde dehydrogenase (NAD+): DBT49_0001175, DBT49_0004980.

Compounds on the reference map, across all species
CoA; Acetyl-CoA; Aldehyde; Butanoyl-CoA; Palmitoyl-CoA; Fatty acid; Primary alcohol; Acyl-carrier protein; Hexadecanoic acid; Acetoacetyl-CoA; Reduced rubredoxin; Oxidized rubredoxin; Glutarate; Hexadecanal; Glutaryl-CoA; Long-chain fatty acid; 1-Hexadecanol; Crotonoyl-CoA; (S)-3-Hydroxybutanoyl-CoA; Alkane; Lauroyl-CoA; Octanoyl-CoA; Tetradecanoyl-CoA; L-Palmitoylcarnitine; 2-trans-Dodecenoyl-CoA; omega-Hydroxy fatty acid; (R)-3-Hydroxybutanoyl-CoA; alpha-Hydroxy fatty acid; (S)-3-Hydroxyhexadecanoyl-CoA; 3-Oxopalmitoyl-CoA; (S)-3-Hydroxytetradecanoyl-CoA; 3-Oxotetradecanoyl-CoA; (S)-3-Hydroxydodecanoyl-CoA; 3-Oxododecanoyl-CoA; (S)-Hydroxydecanoyl-CoA; 3-Oxodecanoyl-CoA; (S)-3-Hydroxyoctanoyl-CoA; 3-Oxooctanoyl-CoA; (S)-Hydroxyhexanoyl-CoA; 3-Oxohexanoyl-CoA; Hexanoyl-CoA; trans-Hex-2-enoyl-CoA; trans-Hexadec-2-enoyl-CoA; trans-Tetradec-2-enoyl-CoA; Decanoyl-CoA; trans-Dec-2-enoyl-CoA; trans-Oct-2-enoyl-CoA; trans,cis-Lauro-2,6-dienoyl-CoA; cis,cis-3,6-Dodecadienoyl-CoA; Long-chain acyl-[acyl-carrier protein]

Related pathways
Citrate cycle (TCA cycle); Fatty acid biosynthesis; Glycerolipid metabolism; Glyoxylate and dicarboxylate metabolism; Butanoate metabolism
